Lysine biosynthesis in Occallatibacter riparius DSM 25168

Genome GCF_025264625.1 (Acidobacteriota); 11 of 12 orthologous groups present.

- MetL1, Aspartate kinase (COG0527; EC 2.7.2.4): MOP44_RS25105 (WP_260793257.1, 472 aa)
- Asd, Aspartate-semialdehyde dehydrogenase (COG0136; EC 1.2.1.11): MOP44_RS12710 (WP_260796409.1, 340 aa), MOP44_RS25100 (WP_260793256.1, 356 aa)
- DapA, 4-hydroxy-tetrahydrodipicolinate synthase (COG0329; EC 4.3.3.7): MOP44_RS14065 (WP_260790557.1, 306 aa), MOP44_RS21220 (WP_260792401.1, 351 aa), MOP44_RS25130 (WP_260793266.1, 307 aa)
- DapB, 4-hydroxy-tetrahydrodipicolinate reductase (COG0289; EC 1.17.1.8): MOP44_RS25115 (WP_260793261.1, 225 aa)
- DapD, Tetrahydrodipicolinate N-succinyltransferase (COG2171; EC 2.3.1.117): MOP44_RS24960 (WP_260793214.1, 282 aa)
- AbgB, N-acetyldiaminopimelate deacetylase (COG1473; EC 3.5.1.47): MOP44_RS08110 (WP_260795510.1, 445 aa)
- DapF, Diaminopimelate epimerase (COG0253; EC 5.1.1.7): MOP44_RS27350 (WP_260793741.1, 277 aa)
- LysA, Diaminopimelate decarboxylase (COG0019; EC 4.1.1.20): MOP44_RS18845 (WP_260796679.1, 433 aa)
- ARO8, 2-aminoadipate aminotransferase (COG1167; EC 2.6.1.39): MOP44_RS05145 (WP_260794838.1, 320 aa), MOP44_RS15825 (WP_260791067.1, 470 aa)
- LysX, LysW-2-aminoadipate ligase (COG0189; EC 6.3.2.43): MOP44_RS13160 (WP_260796496.1, 349 aa)
- Saccharopine reductase, EC 1.5.1.10 (COG1748): MOP44_RS23775 (WP_260792898.1, 363 aa)
Not found in this genome: Lys2b (COG3320)
